Protein modification > phosphorylation > TKL protein kinase superfamily > protein kinase (Crinkly-like)
Punica granatum, MapMan bin assignment (PLAZA 5.0)

Identifier: 18.4.1.26
Parent bin: Protein modification > phosphorylation > TKL protein kinase superfamily

Genes assigned to this bin (5):
- PGR004G1874
- PGR083G2844
- PGR102G2382
- PGR119G1545
- PGR142G1494
